Organism: Dyadobacter fermentans DSM 18053. Proteins placed by automatic annotation (unreviewed entries).

Sub-pathway: L-leucine from 3-methyl-2-oxobutanoate
Step 2 of 4: 3-isopropylmalate dehydratase (EC 4.2.1.33). Genes: Dfer_3673 (C6VV55), leuC (Dfer_3675, C6VV57)
  (2R,3S)-3-isopropylmalate = (2S)-2-isopropylmalate [RHEA:32287]
Step 3 of 4: 3-isopropylmalate dehydrogenase (EC 1.1.1.85). Genes: leuB (Dfer_3671, C6VV53)
  (2R,3S)-3-isopropylmalate + NAD(+) = 4-methyl-2-oxopentanoate + CO2 + NADH [RHEA:32271]
Step 4 of 4: branched-chain-amino-acid transaminase (EC 2.6.1.42). Genes: Dfer_3303 (C6VRZ4)
  L-leucine + 2-oxoglutarate = 4-methyl-2-oxopentanoate + L-glutamate [RHEA:18321]
  L-valine + 2-oxoglutarate = 3-methyl-2-oxobutanoate + L-glutamate [RHEA:24813]
  L-isoleucine + 2-oxoglutarate = (S)-3-methyl-2-oxopentanoate + L-glutamate [RHEA:24801]

Pathway: L-leucine biosynthesis (amino-acid biosynthesis) in Dyadobacter fermentans DSM 18053.
